Organism: Maioricimonas rarisocia. Proteins placed by automatic annotation (unreviewed entries).

Sub-pathway: L-tryptophan from chorismate
Step 1 of 5: anthranilate synthase (EC 4.1.3.27). Genes: trpE (Mal4_27960, A0A517Z7K9)
  chorismate + L-glutamine = anthranilate + pyruvate + L-glutamate + H(+) [RHEA:21732]
Step 2 of 5: anthranilate phosphoribosyltransferase (EC 2.4.2.18). Genes: trpD (Mal4_00310, A0A517YZX8)
  N-(5-phospho-beta-D-ribosyl)anthranilate + diphosphate = 5-phospho-alpha-D-ribose 1-diphosphate + anthranilate [RHEA:11768]
Step 3 of 5: phosphoribosylanthranilate isomerase (EC 5.3.1.24). Genes: trpF (Mal4_07930, A0A517Z1Z8)
  N-(5-phospho-beta-D-ribosyl)anthranilate = 1-(2-carboxyphenylamino)-1-deoxy-D-ribulose 5-phosphate [RHEA:21540]
Step 4 of 5: indole-3-glycerol-phosphate synthase (EC 4.1.1.48). Genes: trpC (Mal4_31840, A0A517Z8N7)
  1-(2-carboxyphenylamino)-1-deoxy-D-ribulose 5-phosphate + H(+) = (1S,2R)-1-C-(indol-3-yl)glycerol 3-phosphate + CO2 + H2O [RHEA:23476]
Step 5 of 5: tryptophan synthase (EC 4.2.1.20). Genes: trpA (Mal4_42310, A0A517ZBN5), trpB (Mal4_42320, A0A517ZBR8)
  (1S,2R)-1-C-(indol-3-yl)glycerol 3-phosphate + L-serine = D-glyceraldehyde 3-phosphate + L-tryptophan + H2O [RHEA:10532]

Pathway: L-tryptophan biosynthesis (amino-acid biosynthesis) in Maioricimonas rarisocia.
